Pathway: Phosphotransferase system (PTS) - Shigella sonnei Ss046
KEGG pathway ssn02060
Organism: Shigella sonnei Ss046 (Prokaryotes > Bacteria > Enterobacteria > Shigella)
Projected from a reference pathway through KEGG orthologs, so not all of it need apply to this organism.
Class: Environmental Information Processing > Membrane transport

[Interactions and regulation (reference wiring, genes placed by orthology)]
ptsI activates ptsH by phosphorylation.
ptsH activates the complex of crr + ptsG, nagE, the complex of malX + crr, bglF, the complex of ascF + crr, the complex of treB + crr, crr, the complex of celB + celA + celC, cmtB/mtlA, hrsA, the complex of manZ + manY + manX, the complex of sorM + sorA + sorF, the complex of srlE + srlB + srlA, the complex of gatB + gatC and the complex of ptxA + sgaB by phosphorylation.
The complex of crr + ptsG is linked to D-Glucose 6-phosphate (relation type not given).
The complex of manZ + manY + manX is linked to D-Mannose 6-phosphate (relation type not given).
nagE is linked to N-Acetyl-D-glucosamine 6-phosphate (relation type not given).
The complex of malX + crr is linked to Maltose 6'-phosphate/D-Glucose 6-phosphate (relation type not given).
The complex of sorM + sorA + sorF is linked to Sorbose 1-phosphate (relation type not given).
bglF is linked to Arbutin 6-phosphate/Salicin 6-phosphate (relation type not given).
The complex of ascF + crr is linked to Arbutin 6-phosphate/Salicin 6-phosphate/6-Phospho-beta-D-glucosyl-(1,4)-D-glucose (relation type not given).
crr is linked to N-Acetylmuramic acid 6-phosphate (relation type not given).
The complex of treB + crr is linked to alpha,alpha'-Trehalose 6-phosphate (relation type not given).
The complex of gatB + gatC is linked to Galactitol 1-phosphate (relation type not given).
The complex of srlE + srlB + srlA is linked to Sorbitol 6-phosphate (relation type not given).
hrsA is linked to 2-O-(6-Phospho-alpha-mannosyl)-D-glycerate (relation type not given).
cmtB/mtlA is linked to D-Mannitol 1-phosphate (relation type not given).
The complex of ptxA + sgaB is linked to L-Ascorbate 6-phosphate (relation type not given).
The complex of celB + celA + celC is linked to N,N'-Diacetylchitobiose 6'-phosphate/6-Phospho-beta-D-glucosyl-(1,4)-D-glucose (relation type not given).
ptsI activates fruB/ptsH by phosphorylation.
fruB/ptsH activates fruA by phosphorylation.
D-Glucose is linked to the complex of crr + ptsG (relation type not given).
D-Mannose is linked to the complex of manZ + manY + manX (relation type not given).
fruK is linked to beta-D-Fructose 1,6-bisphosphate (relation type not given).
N-Acetyl-D-glucosamine is linked to nagE (relation type not given).
Maltose/D-Glucose is linked to the complex of malX + crr (relation type not given).
Sorbose is linked to the complex of sorM + sorA + sorF (relation type not given).
ptsP activates ptsO by phosphorylation.
ptsO activates ptsN by phosphorylation.
Arbutin/Salicin is linked to bglF (relation type not given).
Arbutin/Salicin/Cellobiose is linked to the complex of ascF + crr (relation type not given).
Nitrogen is linked to ptsN (relation type not given).
alpha,alpha-Trehalose is linked to the complex of treB + crr (relation type not given).
N-Acetylmuramate is linked to crr (relation type not given).
D-Sorbitol is linked to the complex of srlE + srlB + srlA (relation type not given).
Galactitol is linked to the complex of gatB + gatC (relation type not given).
Mannitol is linked to cmtB/mtlA (relation type not given).
2-O-(alpha-D-Mannosyl)-D-glycerate is linked to hrsA (relation type not given).
Ascorbate is linked to the complex of ptxA + sgaB (relation type not given).
Cellobiose/Chitobiose is linked to the complex of celB + celA + celC (relation type not given).

[Genes]
ptsI (SSON_2505): PEP-protein phosphotransferase system enzyme I [K08483; EC 2.7.3.9]
ptsH (SSON_2504): PTS system protein HPr [K02784]
crr (SSON_2506): PTS system, glucose-specific IIA component [K02777; EC 2.7.1.-]
ptsG (SSON_1121): PTS system, glucose-specific IIBC component [K02779; EC 2.7.1.199]
nagE (SSON_0633): PTS system, N-acetylglucosamine-specific enzyme IIABC [K02804; EC 2.7.1.193]
malX (SSON_1537): PTS system, maltose and glucose-specific II ABC [K02791; EC 2.7.1.199, 2.7.1.208]
bglF (SSON_3912): PTS system beta-glucoside-specific, enzyme II, cryptic [K02757; EC 2.7.1.-]
ascF (SSON_2859): PTS system enzyme II ABC (asc), cryptic [K02753; EC 2.7.1.-]
glvC (SSON_3634): Phosphotransferase system enzyme IIBC component [K02750; EC 2.7.1.208, 2.7.1.-]
treB (SSON_4421): PTS system enzyme II [K02819; EC 2.7.1.201]
cmtB (SSON_3088): PTS system, mannitol-specific enzyme II component, cryptic [K02798; EC 2.7.1.197]
mtlA (SSON_3809): PTS system, mannitol-specific enzyme IIABC components [K02800; EC 2.7.1.197]
hrsA (SSON_0682): protein modification enzyme, induction of ompC [K11200; EC 2.7.1.195]
celC (SSON_1422): PEP-dependent phosphotransferase enzyme III for cellobiose, arbutin, and salicin [K02759; EC 2.7.1.196, 2.7.1.205]
celA (SSON_1420): PEP-dependent phosphotransferase enzyme IV for cellobiose, arbutin, and salicin [K02760; EC 2.7.1.196, 2.7.1.205]
celB (SSON_1421): PEP-dependent phosphotransferase enzyme II for cellobiose, arbutin, and salicin [K02761]
manX (SSON_1343): PTS enzyme IIAB, mannose-specific [K02794; EC 2.7.1.191]
manY (SSON_1342): PTS enzyme IIC, mannose-specific [K02795]
manZ (SSON_1341): PTS enzyme IID, mannose-specific [K02796]
sorF (SSON_4197): putative sorbose-permease PTS system IIA component [K02812; EC 2.7.1.206]
sorA (SSON_4195): putative sorbose-permease PTS system IIC component [K02814]
sorM (SSON_4194): putative sorbose-permease PTS system IID component [K02815]
srlB (SSON_2848): PTS system, glucitol/sorbitol-specific enzyme IIA component [K02781; EC 2.7.1.198]
srlE (SSON_2847): PTS system, glucitol/sorbitol-specific IIB component and second of two IIC components [K02782; EC 2.7.1.198]
srlA (SSON_2846): PTS system, glucitol/sorbitol-specific IIC component, one of two [K02783]
gatB (SSON_2140): galactitol-specific enzyme IIB of phosphotransferase system [K02774; EC 2.7.1.200]
gatC (SSON_2139): PTS system galactitol-specific enzyme IIC [K02775]
ptxA (SSON_4377): putative PTS system enzyme II A component [K02821; EC 2.7.1.194]
sgaB (SSON_4376): putative PTS system enzyme IIB protein [K02822; EC 2.7.1.194]
fruB (SSON_2225): PTS system, fructose-specific IIA/fpr component [K11183; EC 2.7.1.202]
fruA (SSON_2223): PTS system, fructose-specific transport protein [K02770; EC 2.7.1.202]
fruK (SSON_2224): fructose-1-phosphate kinase [K00882; EC 2.7.1.56]
ptsP (SSON_2986): PTS system enzyme I [K08484; EC 2.7.3.9]
ptsO (SSON_3354): phosphocarrier protein HPr-like NPr [K08485]
ptsN (SSON_3352): phosphotransferase system enzyme IIA, regulates N metabolism [K02806; EC 2.7.1.-]
